Organism: Manihot esculenta
Source: MapMan bin assignment (MapMan store resource 540)

Genes assigned to this bin (9):
LOC110601131, LOC110602861, LOC110604099, LOC110605404, LOC110605406, LOC110605926, LOC110614411, LOC110622387, LOC110624829

MapMan bin: Protein homeostasis > ubiquitin-proteasome system > N-degron pathways > Arg/N-degron pathway > N-terminal modification > cysteine oxidase (PCO)
Identifier: 19.2.1.2.1.1
Parent bin: Protein homeostasis > ubiquitin-proteasome system > N-degron pathways > Arg/N-degron pathway > N-terminal modification
